MapMan bin: Redox homeostasis > glutathione-based redox regulation > glutathione biosynthesis > gamma-glutamyl:cysteine ligase
Species: Quercus lobata
Database: MapMan bin assignment (PLAZA 5.0)
Identifier: 10.3.1.1
Parent bin: Redox homeostasis > glutathione-based redox regulation > glutathione biosynthesis

Genes assigned to this bin (2):
- GSH1 (glutamate-cysteine ligase)
- QL07p017350
